Cell wall organisation > cutin and suberin > cutin polyester biosynthesis > cutin synthase (CD)
Manihot esculenta, MapMan bin assignment (MapMan store resource 540)

Identifier: 21.9.5.2
Parent bin: Cell wall organisation > cutin and suberin > cutin polyester biosynthesis

Genes assigned to this bin (8):
LOC110620606 LOC110622231 LOC110623616 LOC110623653 LOC110623689 LOC110628865 manes.08g142500 manes.08g142600
